Coenzyme A biosynthesis in Marinobacter orientalis

Class: Cofactor biosynthesis. Proteins placed by automatic annotation (unreviewed entries).

Sub-pathway: CoA from (R)-pantothenate
Step 1 of 5: pantothenate kinase (EC 2.7.1.33). Genes: coaX (HIU99_18390, A0A7Y0RFY9)
  (R)-pantothenate + ATP = (R)-4'-phosphopantothenate + ADP + H(+) [RHEA:16373]
Step 3 of 5: phosphopantothenoylcysteine decarboxylase (EC 4.1.1.36); phosphopantothenate--cysteine ligase (CTP) (EC 6.3.2.5). Genes: coaBC (HIU99_02470, A0A7Y0NKK7)
  N-[(R)-4-phosphopantothenoyl]-L-cysteine + H(+) = (R)-4'-phosphopantetheine + CO2 [RHEA:16793]
  (R)-4'-phosphopantothenate + L-cysteine + CTP = N-[(R)-4-phosphopantothenoyl]-L-cysteine + CMP + diphosphate + H(+) [RHEA:19397]
Step 4 of 5: pantetheine-phosphate adenylyltransferase (EC 2.7.7.3). Genes: coaD (HIU99_02520, A0A7Y0RB67)
  (R)-4'-phosphopantetheine + ATP + H(+) = 3'-dephospho-CoA + diphosphate [RHEA:19801]
Step 5 of 5: dephospho-CoA kinase (EC 2.7.1.24). Genes: coaE (HIU99_16615, A0A7Y0RFD6)
  3'-dephospho-CoA + ATP = ADP + CoA + H(+) [RHEA:18245]
